L-cysteine biosynthesis in Roseicitreum antarcticum

Class: Amino-acid biosynthesis. Proteins placed by automatic annotation (unreviewed entries).

Sub-pathway: L-cysteine from L-serine
Step 1 of 2: serine O-acetyltransferase (EC 2.3.1.30). Genes: SAMN04488238_102225 (A0A1H2TYM8)
  L-serine + acetyl-CoA = O-acetyl-L-serine + CoA [RHEA:24560]
